Clusters of the STRING functional association network
Organism: Rosa chinensis

Mixed, incl. Blue light signaling pathway, and Tyrosine-protein kinase, catalytic domain: A0A2P6Q7Z7, A0A2P6Q8M2, A0A2P6QD04, A0A2P6RDF1, A0A2P6RF06, A0A2P6RJQ9
Mixed, incl. Auxin polar transport, and Legume lectin domain: A0A2P6PTP4, A0A2P6QDG4, A0A2P6RR42, A0A2P6S5T0, A0A2P6S860
Mixed, incl. Receptor serine/threonine kinase binding, and Malectin-like domain: A0A2P6PI68, A0A2P6PK20, A0A2P6QAN9, A0A2P6RQV0, A0A2P6RXM8
Glycosyl hydrolases 36, and Salt stress response/antifungal: A0A2P6P3R7, A0A2P6PCL7, A0A2P6Q1V6, A0A2P6Q327, A0A2P6SC10
Mixed, incl. Suppressor of white apricot, and Ubiquitin protein ligase binding: A0A2P6PEK2, A0A2P6PXY0, A0A2P6Q3Y8, A0A2P6R5E1, A0A2P6RNH4, A0A2P6SKJ5
NAD(P)H oxidase H2O2-forming activity, and Tyrosine-protein kinase: A0A2P6QB26, A0A2P6QTP2, A0A2P6R1Q6, A0A2P6R7E4, A0A2P6RMY1, A0A2P6RMY4, A0A2P6RW10, A0A2P6SMQ9
Mixed, incl. ApaG domain, and Response to cycloheximide: A0A2P6PG76, A0A2P6PMX0, A0A2P6PSX8, A0A2P6PSZ1, A0A2P6PYF2, A0A2P6PYM8, A0A2P6QQV2, A0A2P6QUC4, A0A2P6R121, A0A2P6R1V9
Mixed, incl. ApaG domain, and Response to cycloheximide: A0A2P6PG76, A0A2P6PYM8, A0A2P6QQV2, A0A2P6QUC4, A0A2P6R1V9
Rescue of stalled ribosome, and Sec63 Brl domain: A0A2P6P2K9, A0A2P6P322, A0A2P6Q0W0, A0A2P6QI33, A0A2P6QKJ2, A0A2P6QZA8, A0A2P6R7S7, A0A2P6RX37, A0A2P6S5N8, A0A2P6S5Q3, A0A2P6SAG2, A0A2P6SJ06
Mixed, incl. Malectin domain, and Tyrosine-protein kinase, active site: A0A2P6PB14, A0A2P6PB24, A0A2P6PC83, A0A2P6PED6, A0A2P6PFY4, A0A2P6PHE5, A0A2P6PHF0, A0A2P6PHL1, A0A2P6PHL7, A0A2P6PHM2, A0A2P6PHM8, A0A2P6PHM9, A0A2P6PHP3, A0A2P6PHU8, A0A2P6PJY0, A0A2P6Q525, A0A2P6Q527, A0A2P6Q539, A0A2P6Q7L9, A0A2P6Q7N3, A0A2P6Q853, A0A2P6Q876, A0A2P6Q8P3, A0A2P6Q9Q0, A0A2P6Q9Q3, A0A2P6Q9R7, A0A2P6Q9S3, A0A2P6Q9S5, A0A2P6Q9V8, A0A2P6QAL8, A0A2P6QAV6, A0A2P6QAV8, A0A2P6QDE5, A0A2P6QKZ7, A0A2P6QL16, A0A2P6QRW1, A0A2P6R5E4, A0A2P6R977, A0A2P6RGV6, A0A2P6RQT3, A0A2P6RQU7, A0A2P6RTA5, A0A2P6RZW7, A0A2P6SBK8, A0A2P6SCG7, A0A2P6SCX5, A0A2P6SDC1, A0A2P6SEQ3, A0A2P6SF52, A0A2P6SGG4, A0A2P6SGW4, A0A2P6SHL8, A0A2P6SHM5, A0A2P6SL38, A0A2P6SL46, A0A2P6SL74, A0A2P6SL85, A0A2P6SL98, A0A2P6SMC1
Mixed, incl. Malectin domain, and Tyrosine-protein kinase, active site: A0A2P6PB14, A0A2P6PB24, A0A2P6PC83, A0A2P6PED6, A0A2P6PFY4, A0A2P6PHE5, A0A2P6PHF0, A0A2P6PHL1, A0A2P6PHL7, A0A2P6PHM2, A0A2P6PHM8, A0A2P6PHM9, A0A2P6PHP3, A0A2P6PHU8, A0A2P6PJY0, A0A2P6Q525, A0A2P6Q527, A0A2P6Q539, A0A2P6Q7L9, A0A2P6Q7N3, A0A2P6Q853, A0A2P6Q876, A0A2P6Q8P3, A0A2P6Q9Q0, A0A2P6Q9Q3, A0A2P6Q9R7, A0A2P6Q9S3, A0A2P6Q9S5, A0A2P6QAL8, A0A2P6QAV6, A0A2P6QAV8, A0A2P6QKZ7, A0A2P6QL16, A0A2P6QRW1, A0A2P6R977, A0A2P6RQT3, A0A2P6RTA5, A0A2P6RZW7, A0A2P6SBK8, A0A2P6SCG7, A0A2P6SCX5, A0A2P6SEQ3, A0A2P6SF52, A0A2P6SGG4, A0A2P6SGW4, A0A2P6SHL8, A0A2P6SHM5, A0A2P6SL38, A0A2P6SL46, A0A2P6SL74, A0A2P6SL85, A0A2P6SL98, A0A2P6SMC1
Mixed, incl. Malectin domain, and Tyrosine-protein kinase, active site: A0A2P6PC83, A0A2P6PED6, A0A2P6PFY4, A0A2P6PHE5, A0A2P6PHF0, A0A2P6PHL1, A0A2P6PHL7, A0A2P6PHM2, A0A2P6PHM8, A0A2P6PHM9, A0A2P6PHP3, A0A2P6PHU8, A0A2P6PJY0, A0A2P6Q525, A0A2P6Q527, A0A2P6Q539, A0A2P6Q7L9, A0A2P6Q7N3, A0A2P6Q853, A0A2P6Q876, A0A2P6Q8P3, A0A2P6Q9Q0, A0A2P6Q9Q3, A0A2P6Q9R7, A0A2P6Q9S3, A0A2P6Q9S5, A0A2P6QAL8, A0A2P6QAV6, A0A2P6QKZ7, A0A2P6QL16, A0A2P6QRW1, A0A2P6R977, A0A2P6RQT3, A0A2P6RTA5, A0A2P6SCG7, A0A2P6SCX5, A0A2P6SEQ3, A0A2P6SF52, A0A2P6SGG4, A0A2P6SGW4, A0A2P6SHL8, A0A2P6SHM5, A0A2P6SL38, A0A2P6SL46, A0A2P6SL74, A0A2P6SL85, A0A2P6SL98
Mixed, incl. Malectin domain, and Tyrosine-protein kinase, active site: A0A2P6PC83, A0A2P6PED6, A0A2P6PFY4, A0A2P6PHE5, A0A2P6PHL1, A0A2P6PHL7, A0A2P6PHM2, A0A2P6PHM8, A0A2P6PHM9, A0A2P6PHP3, A0A2P6PHU8, A0A2P6PJY0, A0A2P6Q525, A0A2P6Q527, A0A2P6Q539, A0A2P6Q7N3, A0A2P6Q853, A0A2P6Q876, A0A2P6Q8P3, A0A2P6Q9Q0, A0A2P6Q9Q3, A0A2P6Q9R7, A0A2P6Q9S3, A0A2P6Q9S5, A0A2P6QAL8, A0A2P6QAV6, A0A2P6QKZ7, A0A2P6QRW1, A0A2P6R977, A0A2P6RTA5, A0A2P6SCX5, A0A2P6SEQ3, A0A2P6SF52, A0A2P6SGG4, A0A2P6SGW4, A0A2P6SHL8, A0A2P6SHM5, A0A2P6SL38, A0A2P6SL46, A0A2P6SL85, A0A2P6SL98
Mixed, incl. Malectin domain, and Tyrosine-protein kinase, active site: A0A2P6PC83, A0A2P6PED6, A0A2P6PFY4, A0A2P6PHE5, A0A2P6PHL7, A0A2P6PHM2, A0A2P6PHM8, A0A2P6PHM9, A0A2P6PHP3, A0A2P6PHU8, A0A2P6Q525, A0A2P6Q527, A0A2P6Q539, A0A2P6Q7N3, A0A2P6Q876, A0A2P6Q9Q0, A0A2P6Q9Q3, A0A2P6Q9R7, A0A2P6Q9S3, A0A2P6Q9S5, A0A2P6QAL8, A0A2P6QAV6, A0A2P6QRW1, A0A2P6R977, A0A2P6RTA5, A0A2P6SCX5, A0A2P6SEQ3, A0A2P6SF52, A0A2P6SGG4, A0A2P6SGW4, A0A2P6SHL8, A0A2P6SHM5, A0A2P6SL46, A0A2P6SL85, A0A2P6SL98
Mixed, incl. Malectin domain, and Tyrosine-protein kinase, active site: A0A2P6PC83, A0A2P6PED6, A0A2P6PFY4, A0A2P6PHM2, A0A2P6PHM8, A0A2P6PHM9, A0A2P6PHP3, A0A2P6PHU8, A0A2P6Q525, A0A2P6Q527, A0A2P6Q539, A0A2P6Q7N3, A0A2P6Q876, A0A2P6Q9Q0, A0A2P6Q9Q3, A0A2P6Q9S3, A0A2P6Q9S5, A0A2P6QAL8, A0A2P6QAV6, A0A2P6QRW1, A0A2P6SCX5, A0A2P6SEQ3, A0A2P6SF52, A0A2P6SGW4, A0A2P6SHL8, A0A2P6SHM5, A0A2P6SL46, A0A2P6SL85, A0A2P6SL98
Mixed, incl. Malectin domain, and Tyrosine-protein kinase, active site: A0A2P6PC83, A0A2P6PED6, A0A2P6PFY4, A0A2P6PHM2, A0A2P6PHM8, A0A2P6PHM9, A0A2P6PHP3, A0A2P6PHU8, A0A2P6Q539, A0A2P6Q7N3, A0A2P6Q9Q0, A0A2P6Q9Q3, A0A2P6Q9S3, A0A2P6Q9S5, A0A2P6QAL8, A0A2P6QAV6, A0A2P6SCX5, A0A2P6SF52, A0A2P6SGW4, A0A2P6SHL8, A0A2P6SHM5, A0A2P6SL85, A0A2P6SL98
Mixed, incl. Malectin domain, and Tyrosine-protein kinase, active site: A0A2P6PC83, A0A2P6PED6, A0A2P6PFY4, A0A2P6PHM2, A0A2P6PHM8, A0A2P6PHM9, A0A2P6Q7N3, A0A2P6Q9Q0, A0A2P6Q9Q3, A0A2P6Q9S3, A0A2P6QAL8, A0A2P6QAV6, A0A2P6SCX5, A0A2P6SF52, A0A2P6SHL8, A0A2P6SL85, A0A2P6SL98
Mixed, incl. Activating signal cointegrator 1-like, and Ribosome-associated ubiquitin-dependent protein catabolic process: A0A2P6P2K9, A0A2P6Q0W0, A0A2P6RX37, A0A2P6S5N8, A0A2P6S5Q3
Mixed, incl. Malectin domain, and Tyrosine-protein kinase, active site: A0A2P6PC83, A0A2P6PED6, A0A2P6PFY4, A0A2P6PHM2, A0A2P6Q7N3, A0A2P6Q9Q0, A0A2P6Q9S3, A0A2P6QAL8, A0A2P6SF52, A0A2P6SHL8, A0A2P6SL98
Mixed, incl. Malectin domain, and Tyrosine-protein kinase, active site: A0A2P6PC83, A0A2P6PHM2, A0A2P6Q9S3, A0A2P6QAL8, A0A2P6SF52, A0A2P6SHL8
Brassinosteroid mediated signaling pathway, and Malectin domain: A0A2P6PED6, A0A2P6PFY4, A0A2P6Q7N3, A0A2P6Q9Q0, A0A2P6SL98
Malectin domain, and Leucine rich repeat N-terminal domain: A0A2P6P2U4, A0A2P6P5G8, A0A2P6PJH9, A0A2P6PJY4, A0A2P6PUY5, A0A2P6Q055, A0A2P6Q274, A0A2P6Q4V2, A0A2P6Q4W5, A0A2P6Q517, A0A2P6Q522, A0A2P6Q530, A0A2P6Q538, A0A2P6Q6T6, A0A2P6Q6U3, A0A2P6Q6U8, A0A2P6QCF5, A0A2P6QCI2, A0A2P6QCK4, A0A2P6QCZ9, A0A2P6QD08, A0A2P6QD20, A0A2P6QKZ2, A0A2P6QLP5, A0A2P6QTC9, A0A2P6QTI1, A0A2P6QTJ3, A0A2P6QVZ9, A0A2P6R2K1, A0A2P6R3J9, A0A2P6R4K8, A0A2P6R883, A0A2P6R889, A0A2P6R8C4, A0A2P6R8D3, A0A2P6R8Q5, A0A2P6RDP1, A0A2P6RNM6, A0A2P6RQK5, A0A2P6RR99, A0A2P6RRX1, A0A2P6RZB6, A0A2P6RZF5, A0A2P6SHD9, A0A2P6SLJ0, A0A2P6SLT1, A0A2P6SQA9, A0A2P6SQM6
RQC complex: A0A2P6QI33, A0A2P6QKJ2, A0A2P6QZA8, A0A2P6SAG2, A0A2P6SJ06
Malectin domain, and Leucine rich repeat N-terminal domain: A0A2P6P2U4, A0A2P6P5G8, A0A2P6PJH9, A0A2P6PJY4, A0A2P6PUY5, A0A2P6Q055, A0A2P6Q274, A0A2P6Q4V2, A0A2P6Q4W5, A0A2P6Q522, A0A2P6Q530, A0A2P6Q538, A0A2P6Q6U3, A0A2P6QCI2, A0A2P6QCK4, A0A2P6QCZ9, A0A2P6QD08, A0A2P6QD20, A0A2P6QKZ2, A0A2P6QLP5, A0A2P6QTC9, A0A2P6QVZ9, A0A2P6R2K1, A0A2P6R3J9, A0A2P6R4K8, A0A2P6R883, A0A2P6R889, A0A2P6R8C4, A0A2P6R8D3, A0A2P6R8Q5, A0A2P6RDP1, A0A2P6RNM6, A0A2P6RQK5, A0A2P6RR99, A0A2P6RRX1, A0A2P6RZB6, A0A2P6RZF5, A0A2P6SHD9, A0A2P6SLJ0, A0A2P6SLT1, A0A2P6SQA9, A0A2P6SQM6
Leucine rich repeat 4, and Leucine rich repeat N-terminal domain: A0A2P6PJH9, A0A2P6PJY4, A0A2P6PUY5, A0A2P6Q274, A0A2P6Q4V2, A0A2P6Q4W5, A0A2P6Q522, A0A2P6Q538, A0A2P6QCI2, A0A2P6QCK4, A0A2P6QCZ9, A0A2P6QD08, A0A2P6QD20, A0A2P6QKZ2, A0A2P6QLP5, A0A2P6QTC9, A0A2P6QVZ9, A0A2P6R2K1, A0A2P6R4K8, A0A2P6R883, A0A2P6R889, A0A2P6R8C4, A0A2P6R8D3, A0A2P6R8Q5, A0A2P6RDP1, A0A2P6RR99, A0A2P6RRX1, A0A2P6RZB6, A0A2P6RZF5, A0A2P6SHD9, A0A2P6SLJ0, A0A2P6SLT1, A0A2P6SQA9, A0A2P6SQM6
Mostly uncharacterized, incl. Tissue homeostasis, and Malectin domain: A0A2P6PJY4, A0A2P6PUY5, A0A2P6Q274, A0A2P6Q4V2, A0A2P6Q538, A0A2P6QCI2, A0A2P6QCK4, A0A2P6QCZ9, A0A2P6QD08, A0A2P6QVZ9, A0A2P6R4K8, A0A2P6R883, A0A2P6R889, A0A2P6R8C4, A0A2P6R8D3, A0A2P6RDP1, A0A2P6RR99, A0A2P6RZB6, A0A2P6RZF5, A0A2P6SHD9, A0A2P6SLJ0, A0A2P6SLT1, A0A2P6SQA9, A0A2P6SQM6
Mostly uncharacterized, incl. cGMP metabolic process, and Cystatin-like domain: A0A2P6PJY4, A0A2P6Q274, A0A2P6QCI2, A0A2P6QCK4, A0A2P6QCZ9, A0A2P6QD08, A0A2P6R4K8, A0A2P6R889, A0A2P6RZF5, A0A2P6SLJ0, A0A2P6SQA9, A0A2P6SQM6
Leucine rich repeat 4, and Leucine rich repeat N-terminal domain: A0A2P6Q274, A0A2P6QD08, A0A2P6R889, A0A2P6RZF5, A0A2P6SLJ0, A0A2P6SQA9
Mixed, incl. Cystatin-like domain, and Detection of hormone stimulus: A0A2P6PJY4, A0A2P6QCI2, A0A2P6QCK4, A0A2P6QCZ9, A0A2P6SQM6
Mostly uncharacterized, incl. Tissue homeostasis, and Procambium histogenesis: A0A2P6PUY5, A0A2P6Q4V2, A0A2P6Q538, A0A2P6QVZ9, A0A2P6R883, A0A2P6R8C4, A0A2P6R8D3, A0A2P6RDP1, A0A2P6RR99, A0A2P6RZB6, A0A2P6SHD9, A0A2P6SLT1
Mixed, incl. Tissue homeostasis, and Pollen receptor-like kinase 1-6/SFR4-like: A0A2P6Q4V2, A0A2P6R8D3, A0A2P6RDP1, A0A2P6RR99, A0A2P6RZB6
Mixed, incl. Malectin domain, and Leucine Rich repeat: A0A2P6PJH9, A0A2P6Q4W5, A0A2P6Q522, A0A2P6QD20, A0A2P6QTC9, A0A2P6R2K1
Mixed, incl. Defense response to nematode, and Positive regulation of cell death: A0A2P6P2U4, A0A2P6P5G8, A0A2P6Q055, A0A2P6Q530, A0A2P6R3J9, A0A2P6RNM6
Mixed, incl. MADS MEF2-like, and Malectin domain: A0A2P6PC00, A0A2P6PJD6, A0A2P6Q514, A0A2P6QJ30, A0A2P6SCK3
Mixed, incl. Pollen receptor-like kinase 1-6/SFR4-like, and Procambium histogenesis: A0A2P6PEE4, A0A2P6PYY3, A0A2P6Q3T0, A0A2P6Q9T6, A0A2P6QF13, A0A2P6QRG4, A0A2P6QTI4, A0A2P6R3H1, A0A2P6R4H6, A0A2P6R4M5, A0A2P6R5F0, A0A2P6R899, A0A2P6RDR3, A0A2P6RG51, A0A2P6RNR5, A0A2P6SMH2, A0A2P6SNU4
Mixed, incl. Pollen receptor-like kinase 1-6/SFR4-like, and Leucine Rich repeats (2 copies): A0A2P6PEE4, A0A2P6Q3T0, A0A2P6QRG4, A0A2P6R3H1, A0A2P6R899, A0A2P6RG51, A0A2P6RNR5
Mixed, incl. BURAN domain, and Forkhead associated domain: A0A2P6PCC3, A0A2P6Q1Y6, A0A2P6QJS1, A0A2P6QZE0, A0A2P6R7U4
Mixed, incl. Procambium histogenesis, and Brassinosteroid mediated signaling pathway: A0A2P6PYY3, A0A2P6QF13, A0A2P6QTI4, A0A2P6R5F0, A0A2P6SMH2, A0A2P6SNU4
Mixed, incl. Root meristem growth, and Tyrosine-protein kinase, active site: A0A2P6PUZ2, A0A2P6PV00, A0A2P6QS08, A0A2P6RQP0, A0A2P6RQU5, A0A2P6SCY0, A0A2P6SQN0
Mixed, incl. Recognition of pollen, and S-locus glycoprotein domain: A0A2P6QDC7, A0A2P6QUR7, A0A2P6S2N8, A0A2P6S2Q6, A0A2P6S6X9, A0A2P6SHP3
